Pantothenate/CoA biosynthesis in Actinopolyspora erythraea YIM 90600

Genome GCF_002263515.1 (Actinomycetota); 8 of 13 orthologous groups present.

- PanB, Ketopantoate hydroxymethyltransferase (COG0413; EC 2.1.2.11): CDG81_RS06695 (WP_084134304.1, 299 aa)
- PanD, Aspartate 1-decarboxylase (COG0853; EC 4.1.1.11): CDG81_RS01605 (WP_043569280.1, 143 aa)
- GadA, Aspartate 1-decarboxylase (COG0076; EC 4.1.1.11): CDG81_RS15220 (WP_052428249.1, 478 aa), CDG81_RS20670 (WP_052427794.1, 972 aa), CDG81_RS22015 (WP_043569882.1, 516 aa)
- PanC, Pantothenate synthetase (pantoate--beta-alanine ligase, AMP-forming) (COG0414; EC 6.3.2.1): CDG81_RS01600 (WP_043569282.1, 310 aa)
- CoaA, Pantothenate kinase (COG1072; EC 2.7.1.33): CDG81_RS07105 (WP_223207980.1, 221 aa)
- CoaBC, Phosphopantothenoylcysteine synthetase (COG0452; EC 4.1.1.36;EC 6.3.2.5): CDG81_RS01985 (WP_043576222.1, 176 aa), CDG81_RS14985 (WP_198319327.1, 419 aa)
- CoaD, Phosphopantetheine adenylyltransferase (COG0669; EC 2.7.7.3): CDG81_RS07060 (WP_043572251.1, 161 aa)
- CoaE, Dephospho-CoA kinase (COG0237; EC 2.7.1.24): CDG81_RS08695 (WP_043572546.1, 399 aa)
Not found in this genome: PanE (COG1893), aPPS (COG1701), PanK (COG5146), PoK (COG1829), CAB4 (COG1019)
